Lysine and threonine metabolism in Eutrema salsugineum

Organism: Eutrema salsugineum. PlantSEED functional roles with their genes and reactions; genes were assigned by protein similarity to curated Arabidopsis enzymes.

Aspartokinase (EC 2.7.2.4)
  genes: Thhalv10020441m, Thhalv10024044m, Thhalv10013112m, Thhalv10013157m, Thhalv10024340m, Thhalv10006741m
  ATP + L-Aspartate <=> ADP + 4-Phospho-L-aspartate
Aspartate-semialdehyde dehydrogenase (EC 1.2.1.11)
  genes: Thhalv10007952m
  NADP + Phosphate + L-Aspartate4-semialdehyde <=> NADPH + H+ + 4-Phospho-L-aspartate
Homoserine kinase (EC 2.7.1.39)
  genes: Thhalv10022738m
  ATP + L-Homoserine <=> ADP + H+ + O-Phospho-L-homoserine
Threonine synthase (EC 4.2.3.1)
  genes: Thhalv10018411m, Thhalv10024890m
  H2O + O-Phospho-L-homoserine => Phosphate + L-Threonine
Homoserine dehydrogenase (EC 1.1.1.3)
  genes: Thhalv10024340m, Thhalv10006741m
  NAD + L-Homoserine <=> NADH + H+ + L-Aspartate4-semialdehyde
  NADP + L-Homoserine <=> NADPH + H+ + L-Aspartate4-semialdehyde
4-hydroxy-tetrahydrodipicolinate synthase (EC 4.3.3.7)
  genes: Thhalv10006047m, Thhalv10001510m
  Pyruvate + L-Aspartate4-semialdehyde => 2 H2O + H+ + Dihydrodipicolinate
4-hydroxy-tetrahydrodipicolinate reductase (EC 1.17.1.8)
  genes: Thhalv10001534m, Thhalv10006083m, Thhalv10014460m
  NADP + tetrahydrodipicolinate <=> NADPH + H+ + Dihydrodipicolinate
  NAD + tetrahydrodipicolinate <=> NADH + H+ + Dihydrodipicolinate
Diaminopimelate epimerase (EC 5.1.1.7)
  genes: Thhalv10016845m, Thhalv10010477m
  LL-2,6-Diaminopimelate <=> meso-2,6-Diaminopimelate
Diaminopimelate decarboxylase (EC 4.1.1.20)
  genes: Thhalv10013369m
  H+ + meso-2,6-Diaminopimelate => CO2 + L-Lysine
L,L-diaminopimelate aminotransferase (EC 2.6.1.83)
  genes: Thhalv10022684m, Thhalv10024872m, Thhalv10022686m
  2-Oxoglutarate + LL-2,6-Diaminopimelate => H2O + L-Glutamate + H+ + tetrahydrodipicolinate

Class: Amino acids

MetaCyc pathways covered: L-threonine biosynthesis; L-homoserine biosynthesis; L-lysine biosynthesis VI